L-glutamate degradation V (via hydroxyglutarate) in Ectocarpus subulatus
Subsystem of phaeogem Ectocarpus subulatus, a genome-scale metabolic model of Ectocarpus subulatus. It holds 4 reactions and 27 genes.

reaction | equation | compartment | EC | gene rule | PMID
ACETYL-COA-ACETYLTRANSFER-RXN: Acetyl-CoA:acetyl-CoA C-acetyltransferase | 2 acetyl-CoA <=> acetoacetyl-CoA + CoA | cytosol | - | (EsuBft55_6) or (EsuBft175_9) or (EsuBft371_7) or (EsuBft784_8) or (EsuBft957_16) or (EsuBft2752_4) or (EsuBft55_8) or (EsuBft55_7) or (EsuBft371_8) | -
RXN-11662: (S)-3-Hydroxybutanoyl-CoA:NAD+ oxidoreductase | (S)-3-hydroxybutanoyl-CoA + NAD+ <=> acetoacetyl-CoA + NADH + H+ | cytosol | - | (EsuBft1484_6) or (EsuBft175_9) or (EsuBft55_6) or (EsuBft1203_2) or (EsuBft359_6) or (EsuBft2319_2) or (EsuBft1627_5 and EsuBft1627_4) or (EsuBft2752_4) or (EsuBft169_12) or (EsuBft925_7) or (EsuBft147_23) | -
GLUTAMATE-DEHYDROGENASE-RXN: glutamate dehydrogenase (NAD+) | H2O + L-glutamate + NAD+ <=> 2-oxoglutarate + ammonium + NADH + H+ | cytosol | - | (EsuBft94_16) or (EsuBft94_17) or (EsuBft45_15) | -
KETOGLUTREDUCT-RXN | (R)-2-hydroxyglutarate + NAD+ <=> 2-oxoglutarate + NADH + H+ | cytosol | - | (EsuBft1180_3) or (EsuBft5679_4 and EsuBft111_14) or (EsuBft77_31) or (EsuBft111_14) or (EsuBft5679_3) or (EsuBft5679_2) or (EsuBft5679_4) | -

Genes: EsuBft55_6, EsuBft175_9, EsuBft371_7, EsuBft784_8, EsuBft957_16, EsuBft2752_4, EsuBft55_8, EsuBft55_7, EsuBft371_8, EsuBft94_16, EsuBft94_17, EsuBft45_15, EsuBft1180_3, EsuBft5679_4, EsuBft111_14, EsuBft77_31, EsuBft5679_3, EsuBft5679_2, EsuBft1484_6, EsuBft1203_2, EsuBft359_6, EsuBft2319_2, EsuBft1627_5, EsuBft1627_4, EsuBft169_12, EsuBft925_7, EsuBft147_23